Pathway: Tyrosine metabolism - Sordaria macrospora
KEGG pathway smp00350
Organism: Sordaria macrospora (Eukaryotes > Fungi > Ascomycetes > Sordariomycetes)
Genes are placed on KEGG's reference pathway by orthology. The organism may not use every step.
Class: Metabolism > Amino acid metabolism

Tyrosine degradation, tyrosine => homogentisate (module M00044, partly present):
Step 1: L-Tyrosine => 3-(4-Hydroxyphenyl)pyruvate. L-Tyrosine + 2-Oxoglutarate <=> 3-(4-Hydroxyphenyl)pyruvate + L-Glutamate (R00734, EC 2.6.1.1, 2.6.1.5, 2.6.1.57, 2.6.1.9). Catalysed by histidinol-phosphate aminotransferase: SMAC_00990; aromatic amino acid aminotransferase I / 2-aminoadipate transaminase: SMAC_04612; aspartate aminotransferase, cytoplasmic: SMAC_01203; aspartate aminotransferase, mitochondrial: SMAC_08142. Alternatively: L-Tyrosine + H2O + Oxygen <=> 3-(4-Hydroxyphenyl)pyruvate + Ammonia + Hydrogen peroxide (R00729, EC 1.4.3.2). Catalysed by L-amino-acid oxidase: SMAC4_02745 (10809936).
Step 2: 3-(4-Hydroxyphenyl)pyruvate => Homogentisate. 3-(4-Hydroxyphenyl)pyruvate + Oxygen <=> Homogentisate + CO2 (R02521, EC 1.13.11.27). Catalysed by 4-hydroxyphenylpyruvate dioxygenase: SMAC_02511.
Step 3: Homogentisate => 4-Maleylacetoacetate. Homogentisate + Oxygen <=> 4-Maleylacetoacetate (R02519, EC 1.13.11.5). Catalysed by homogentisate 1,2-dioxygenase: SMAC_00712.
Step 4: 4-Maleylacetoacetate => 4-Fumarylacetoacetate. Reaction R03181. No gene is listed for this step.
Step 5: 4-Fumarylacetoacetate => Acetoacetate + Fumarate. Acetoacetate + Fumarate <=> 4-Fumarylacetoacetate + H2O (R01364, EC 3.7.1.2). Catalysed by fumarylacetoacetase: SMAC_03257.

Catecholamine biosynthesis, tyrosine => dopamine => noradrenaline => adrenaline (module M00042, partly present):
Step 1: L-Tyrosine => 3,4-Dihydroxy-L-phenylalanine. L-Tyrosine + Oxygen <=> 3,4-Dihydroxy-L-phenylalanine + H2O (R00731, EC 1.14.18.1). Catalysed by tyrosinase: SMAC_09003, SMAC_04920, SMAC_06010, SMAC_00012, SMAC_04270, SMAC_04313, SMAC_01459, SMAC_01505, SMAC_01592, SMAC_09195, SMAC_06078.
Step 2: 3,4-Dihydroxy-L-phenylalanine => Dopamine. 3,4-Dihydroxy-L-phenylalanine <=> Dopamine + CO2 (R02080, EC 4.1.1.28). Catalysed by aromatic-L-amino-acid/L-tryptophan decarboxylase: SMAC_00940.
Step 3: Dopamine => L-Noradrenaline. Reaction R02535. No gene is listed for this step.
Step 4: L-Noradrenaline => L-Adrenaline. Reaction R02533. No gene is listed for this step.

Further reactions:
- 3,4-Dihydroxyphenylacetate => Homovanillate. S-Adenosyl-L-methionine + 3,4-Dihydroxyphenylacetate <=> S-Adenosyl-L-homocysteine + Homovanillate (R03304, EC 2.1.1.6). Catalysed by catechol O-methyltransferase: SMAC_03043.
- 5,6-Dihydroxyindole => Indole-5,6-quinone. 2 5,6-Dihydroxyindole + Oxygen <=> 2 Indole-5,6-quinone + 2 H2O (R04884, EC 1.14.18.1). Catalysed by tyrosinase: SMAC_09003, SMAC_04920, SMAC_06010, SMAC_00012, SMAC_04270, SMAC_04313, SMAC_01459, SMAC_01505, SMAC_01592, SMAC_09195, SMAC_06078.
- L-Tyrosine => Tyramine. L-Tyrosine <=> Tyramine + CO2 (R00736, EC 4.1.1.28). Catalysed by aromatic-L-amino-acid/L-tryptophan decarboxylase: SMAC_00940.
- Tyramine => 4-Hydroxyphenylacetaldehyde. Tyramine + H2O + Oxygen <=> 4-Hydroxyphenylacetaldehyde + Ammonia + Hydrogen peroxide (R02382, EC 1.4.3.21). Catalysed by primary-amine oxidase: SMAC_08598, SMAC_05665, SMAC_00731.
- 2,5-Dihydroxybenzoate => Maleylpyruvate. 2,5-Dihydroxybenzoate + Oxygen <=> Maleylpyruvate (R02656, EC 1.13.11.4). Catalysed by gentisate 1,2-dioxygenase: SMAC_07206.
- 3-Fumarylpyruvate => Pyruvate + Fumarate. 3-Fumarylpyruvate + H2O <=> Fumarate + Pyruvate (R01085, EC 3.7.1.5). Catalysed by acylpyruvate hydrolase: SMAC_02997.
- L-Tyrosine => Dopaquinone. 3,4-Dihydroxy-L-phenylalanine + L-Tyrosine + Oxygen <=> Dopaquinone + 3,4-Dihydroxy-L-phenylalanine + H2O (R02078, EC 1.14.18.1). Catalysed by tyrosinase: SMAC_09003, SMAC_04920, SMAC_06010, SMAC_00012, SMAC_04270, SMAC_04313, SMAC_01459, SMAC_01505, SMAC_01592, SMAC_09195, SMAC_06078.
- 2,4-Dihydroxyhept-2-enedioate => Succinate semialdehyde. Succinate semialdehyde + Pyruvate <=> 2,4-Dihydroxyhept-2-enedioate (R01647, EC 4.1.2.52). Catalysed by 4-hydroxy-2-oxoheptanedioate aldolase: SMAC_02816.
- Succinate semialdehyde => Succinate. Succinate semialdehyde + NAD+ + H2O <=> Succinate + NADH + H+ (R00713, EC 1.2.1.16). Catalysed by succinate-semialdehyde dehydrogenase / glutarate-semialdehyde dehydrogenase: SMAC_00212.
- Succinate semialdehyde => Succinate. Succinate semialdehyde + NADP+ + H2O <=> Succinate + NADPH + H+ (R00714, EC 1.2.1.16, 1.2.1.79). Catalysed by succinate-semialdehyde dehydrogenase / glutarate-semialdehyde dehydrogenase: SMAC_00212.
- Dopamine => 3,4-Dihydroxyphenylacetaldehyde. Dopamine + H2O + Oxygen <=> 3,4-Dihydroxyphenylacetaldehyde + Ammonia + Hydrogen peroxide (R04300, EC 1.4.3.21). Catalysed by primary-amine oxidase: SMAC_08598, SMAC_05665, SMAC_00731.
- Dopamine => 3-Methoxytyramine. S-Adenosyl-L-methionine + Dopamine <=> S-Adenosyl-L-homocysteine + 3-Methoxytyramine (R04301, EC 2.1.1.6). Catalysed by catechol O-methyltransferase: SMAC_03043.
- 3,4-Dihydroxymandelate <=> 3-Methoxy-4-hydroxymandelate. S-Adenosyl-L-methionine + 3,4-Dihydroxymandelate <=> S-Adenosyl-L-homocysteine + 3-Methoxy-4-hydroxymandelate (R04887, EC 2.1.1.6). Catalysed by catechol O-methyltransferase: SMAC_03043.
- L-Noradrenaline => L-Normetanephrine. S-Adenosyl-L-methionine + L-Noradrenaline <=> S-Adenosyl-L-homocysteine + L-Normetanephrine (R02534, EC 2.1.1.6). Catalysed by catechol O-methyltransferase: SMAC_03043.
- L-Adrenaline => L-Metanephrine. S-Adenosyl-L-methionine + L-Adrenaline <=> S-Adenosyl-L-homocysteine + L-Metanephrine (R02920, EC 2.1.1.6). Catalysed by catechol O-methyltransferase: SMAC_03043.
- 3,4-Dihydroxyphenylethyleneglycol <=> 3,4-Dihydroxymandelaldehyde. 3,4-Dihydroxyphenylethyleneglycol + NAD+ <=> 3,4-Dihydroxymandelaldehyde + NADH + H+ (R04880, EC 1.1.1.1). Catalysed by S-(hydroxymethyl)glutathione dehydrogenase / alcohol dehydrogenase: SMAC_06557; alcohol dehydrogenase, propanol-preferring: SMAC_05994, SMAC_03199, SMAC_02442.
- 3,4-Dihydroxyphenylethyleneglycol => 3-Methoxy-4-hydroxyphenylethyleneglycol. S-Adenosyl-L-methionine + 3,4-Dihydroxyphenylethyleneglycol <=> S-Adenosyl-L-homocysteine + 3-Methoxy-4-hydroxyphenylethyleneglycol (R04881, EC 2.1.1.6). Catalysed by catechol O-methyltransferase: SMAC_03043.
